Organism: Mycobacterium intermedium. Proteins placed by automatic annotation (unreviewed entries).

Sub-pathway: L-valine from pyruvate
Step 1 of 4: acetolactate synthase (EC 2.2.1.6). Genes: BST27_21735 (A0A1E3S6S9), BST27_21740 (A0A1E3S6V6), BST27_27045 (A0A1E3S7J9), BST27_03495 (A0A1E3S7Z4), BST27_17565 (A0A1E3S8C1), BST27_04445 (A0A1E3SFL7), BST27_07195 (A0A1E3SIF1), BST27_02405 (A0A1E3SJ55), BST27_05350 (A0A1E3SL74)
  2 pyruvate + H(+) = (2S)-2-acetolactate + CO2 [RHEA:25249]
Step 2 of 4: ketol-acid reductoisomerase (NADP(+)) (EC 1.1.1.86); ketol-acid reductoisomerase [NAD(P)(+)] (EC 1.1.1.383). Genes: ilvC (BST27_21730, A0A1E3S712)
  (2R)-2,3-dihydroxy-3-methylbutanoate + NADP(+) = (2S)-2-acetolactate + NADPH + H(+) [RHEA:22068]
  (2R,3R)-2,3-dihydroxy-3-methylpentanoate + NADP(+) = (S)-2-ethyl-2-hydroxy-3-oxobutanoate + NADPH + H(+) [RHEA:13493]
Step 3 of 4: dihydroxy-acid dehydratase (EC 4.2.1.9). Genes: ilvD (BST27_03605, A0A1E3S9J8)
  (2R)-2,3-dihydroxy-3-methylbutanoate = 3-methyl-2-oxobutanoate + H2O [RHEA:24809]
  (2R,3R)-2,3-dihydroxy-3-methylpentanoate = (S)-3-methyl-2-oxopentanoate + H2O [RHEA:27694]
Step 4 of 4: branched-chain-amino-acid transaminase (EC 2.6.1.42). Genes: BST27_13700 (A0A1E3SCJ0)
  L-isoleucine + 2-oxoglutarate = (S)-3-methyl-2-oxopentanoate + L-glutamate [RHEA:24801]
  L-valine + 2-oxoglutarate = 3-methyl-2-oxobutanoate + L-glutamate [RHEA:24813]
  L-leucine + 2-oxoglutarate = 4-methyl-2-oxopentanoate + L-glutamate [RHEA:18321]

Pathway: L-valine biosynthesis (amino-acid biosynthesis) in Mycobacterium intermedium.
